MapMan bin: RNA processing > RNA quality control Exon Junction complex (EJC) > peripheral components
Species: Ostreococcus lucimarinus
Database: MapMan bin assignment (Mercator4 X4, Ensembl Plants 39)
Identifier: 16.3.2
Parent bin: RNA processing > RNA quality control Exon Junction complex (EJC)
Child terms with annotated genes: RNA processing > RNA quality control Exon Junction complex (EJC) > peripheral components > UPF2 component (1); RNA processing > RNA quality control Exon Junction complex (EJC) > peripheral components > SRm160 component (1)

RNA processing > RNA quality control Exon Junction complex (EJC) > peripheral components > UPF2 component (1):
- OSTLU_31092 (hypothetical protein)

RNA processing > RNA quality control Exon Junction complex (EJC) > peripheral components > SRm160 component (1):
- OSTLU_26974 (predicted protein)
